Enzyme classification > EC_2 transferases > EC_2.1 transferase transferring one-carbon group
Selaginella moellendorffii, MapMan bin assignment (PLAZA 5.0)

Identifier: 50.2.1
Parent bin: Enzyme classification > EC_2 transferases

Genes assigned to this bin (38):
SMO246G0016, SMO347G0093, SMO343G0055, SMO192G0021, SMO343G0114, SMO147G0008, SMO174G0104, SMO358G0467, SMO364G0670, SMO367G1170, SMO293G0018, SMO348G0083, SMO347G0605, SMO302G0036, SMO353G0240, SMO228G0045, SMO361G0589, SMO302G0045, SMO353G0279, SMO137G0080, SMO353G0096, SMO364G0320, SMO111G0134, SMO304G0075, SMO164G0180,
SMO111G0197, SMO367G0611, SMO358G0513, SMO358G0584, SMO142G0024, SMO111G0138, SMO137G0385, SMO076G0003, SMO137G0053, SMO364G0396, SMO201G0002, SMO351G0583, SMO115G0034
